Lipoprotein biosynthesis (diacylglyceryl transfer) in Marilutibacter spongiae

Class: Protein modification. Proteins placed by automatic annotation (unreviewed entries).

Member: phosphatidylglycerol--prolipoprotein diacylglyceryl transferase (EC 2.5.1.145). Genes: lgt (H4F98_01430, A0A7W3TJ17)
  L-cysteinyl-[prolipoprotein] + a 1,2-diacyl-sn-glycero-3-phospho-(1'-sn-glycerol) = an S-1,2-diacyl-sn-glyceryl-L-cysteinyl-[prolipoprotein] + sn-glycerol 1-phosphate + H(+) [RHEA:56712]
